Organism: Pichia membranifaciens. Proteins placed by automatic annotation (unreviewed entries).

Other members. Genes: PMKS-003722 (A0A1Q2YLH8)

Pathway: L-lysine degradation via saccharopine pathway (amino-acid degradation) in Pichia membranifaciens.
